# Chmp6
Organism: Rattus norvegicus (translated from human by orthology)
Evidence: text mining, prediction, high-throughput screens or automatic expansion of pathway diagrams; not curated as such by hand
Identifier: A0A8I6AQ75

Text-mined or predicted regulation:
1. Egr1 regulates transcription of Chmp6 [PAZAR, DoRothEA confidence D; PMID 20690147]
2. Transcription factors without a cited paper, each regulates transcription of Chmp6: A0A8I5ZMQ8, Ets1, Hnf4a, Mitf, Tfap2c [PAZAR, DoRothEA confidence D]; A6JMJ5 [ReMap, DoRothEA confidence D]; E2f4 [ARACNe-GTEx, PAZAR, DoRothEA confidence D]; Gtf2b [ENCODE-proximal]